MapMan bin: Solute transport > carrier-mediated transport > ZIP family
Species: Ceratophyllum demersum
Database: MapMan bin assignment (PLAZA 5.0)
Identifier: 24.2.11
Parent bin: Solute transport > carrier-mediated transport
Child terms with annotated genes: Solute transport > carrier-mediated transport > ZIP family > metal cation transporter (ZIP) (11); Solute transport > carrier-mediated transport > ZIP family > metal cation transporter (ZIP13) (2); Solute transport > carrier-mediated transport > ZIP family > metal cation transporter (IAR) (2); Solute transport > carrier-mediated transport > ZIP family > metal cation transporter (ZTP) (1)

Solute transport > carrier-mediated transport > ZIP family > metal cation transporter (ZIP) (11):
CDE02G3401, CDE07G1465, CDE05G1584, CDE05G0411, CDE01G0376, CDE06G1613, CDE05G1395, CDE02G0846, CDE02G3762, CDE12G0010, CDE02G1870

Solute transport > carrier-mediated transport > ZIP family > metal cation transporter (ZIP13) (2):
- CDE08G0114
- CDE09G1233

Solute transport > carrier-mediated transport > ZIP family > metal cation transporter (IAR) (2):
- CDE05G2094
- CDE05G3246

Solute transport > carrier-mediated transport > ZIP family > metal cation transporter (ZTP) (1):
CDE10G0019
